A KEGG organism pathway
Organism: Sedimentisphaera salicampi (Prokaryotes > Bacteria > Planctomycetota > Sedimentisphaera)
The steps and any description are KEGG's general ones. This genome's genes are matched to them by orthology.

[Reaction sequence 1]
(1) Phosphoenolpyruvate + D-Erythrose 4-phosphate => 2-Dehydro-3-deoxy-D-arabino-heptonate 7-phosphate. Phosphoenolpyruvate + D-Erythrose 4-phosphate + H2O <=> 2-Dehydro-3-deoxy-D-arabino-heptonate 7-phosphate + Orthophosphate (R01826, EC 2.5.1.54). Catalysed by 3-deoxy-7-phosphoheptulonate synthase: aroF_1 (STSP1_00389); 3-deoxy-7-phosphoheptulonate synthase: aroF_2 (STSP1_01272).
(2) 2-Dehydro-3-deoxy-D-arabino-heptonate 7-phosphate => 3-Dehydroquinate. 2-Dehydro-3-deoxy-D-arabino-heptonate 7-phosphate <=> 3-Dehydroquinate + Orthophosphate (R03083, EC 4.2.3.4). Catalysed by 3-dehydroquinate synthase: aroB (STSP1_01344).
(3) 3-Dehydroquinate <=> 3-Dehydroshikimate. 3-Dehydroquinate <=> 3-Dehydroshikimate + H2O (R03084, EC 4.2.1.10). Catalysed by 3-dehydroquinate dehydratase / shikimate dehydrogenase: aroE (STSP1_02004).
(4) 3-Dehydroshikimate <=> Shikimate. Shikimate + NADP+ <=> 3-Dehydroshikimate + NADPH + H+ (R02413, EC 1.1.1.25). Catalysed by 3-dehydroquinate dehydratase / shikimate dehydrogenase: aroE.
(5) Shikimate => Shikimate 3-phosphate. ATP + Shikimate <=> ADP + Shikimate 3-phosphate (R02412, EC 2.7.1.71). Catalysed by shikimate kinase: aroK (STSP1_01440).
(6) Shikimate 3-phosphate <=> 5-O-(1-Carboxyvinyl)-3-phosphoshikimate. Phosphoenolpyruvate + Shikimate 3-phosphate <=> Orthophosphate + 5-O-(1-Carboxyvinyl)-3-phosphoshikimate (R03460, EC 2.5.1.19). Catalysed by 3-phosphoshikimate 1-carboxyvinyltransferase: aroA (STSP1_01910).
(7) 5-O-(1-Carboxyvinyl)-3-phosphoshikimate => Chorismate. 5-O-(1-Carboxyvinyl)-3-phosphoshikimate <=> Chorismate + Orthophosphate (R01714, EC 4.2.3.5). Catalysed by chorismate synthase: aroC_1 (STSP1_00412), aroC_2 (STSP1_01060).

[Reaction sequence 2]
(1) Chorismate => Anthranilate. Chorismate + Ammonia <=> Anthranilate + Pyruvate + H2O (R00985, EC 4.1.3.27). Catalysed by anthranilate synthase component I: trpE (STSP1_00754); anthranilate synthase component II: pabA (STSP1_00755). Alternatively: Chorismate + L-Glutamine <=> Anthranilate + Pyruvate + L-Glutamate (R00986, EC 4.1.3.27). Catalysed by anthranilate synthase component I: trpE; anthranilate synthase component II: pabA.
(2) Anthranilate <=> N-(5-Phospho-D-ribosyl)anthranilate. N-(5-Phospho-D-ribosyl)anthranilate + Diphosphate <=> Anthranilate + 5-Phospho-alpha-D-ribose 1-diphosphate (R01073, EC 2.4.2.18). Catalysed by anthranilate phosphoribosyltransferase: trpD2 (STSP1_00756).
(3) N-(5-Phospho-D-ribosyl)anthranilate <=> 1-(2-Carboxyphenylamino)-1-deoxy-D-ribulose 5-phosphate (R03509, EC 5.3.1.24). Catalysed by phosphoribosylanthranilate isomerase: trpF (STSP1_00758).
(4) 1-(2-Carboxyphenylamino)-1-deoxy-D-ribulose 5-phosphate <=> Indoleglycerol phosphate. 1-(2-Carboxyphenylamino)-1-deoxy-D-ribulose 5-phosphate <=> Indoleglycerol phosphate + CO2 + H2O (R03508, EC 4.1.1.48). Catalysed by indole-3-glycerol phosphate synthase: trpC (STSP1_00757).
(5) Indoleglycerol phosphate <=> L-Tryptophan. L-Serine + Indoleglycerol phosphate <=> L-Tryptophan + D-Glyceraldehyde 3-phosphate + H2O (R02722, EC 4.2.1.20). Catalysed by tryptophan synthase alpha chain: trpA (STSP1_00760); tryptophan synthase beta chain: trpB_1 (STSP1_00759), trpB_2 (STSP1_01985).

[Reaction sequence 3]
(1) Chorismate <=> Prephenate (R01715, EC 5.4.99.5). Catalysed by chorismate mutase / prephenate dehydratase: pheA (STSP1_01844).
(2) Prephenate <=> 3-(4-Hydroxyphenyl)pyruvate. Prephenate + NAD+ <=> 3-(4-Hydroxyphenyl)pyruvate + CO2 + NADH + H+ (R01728, EC 1.3.1.12). Catalysed by prephenate dehydrogenase: tyrC (STSP1_00420).
(3) 3-(4-Hydroxyphenyl)pyruvate <=> L-Tyrosine. L-Tyrosine + 2-Oxoglutarate <=> 3-(4-Hydroxyphenyl)pyruvate + L-Glutamate (R00734, EC 2.6.1.1, 2.6.1.9). Catalysed by aspartate aminotransferase: STSP1_02324, aspC (STSP1_02330); histidinol-phosphate aminotransferase: hisC (STSP1_00769).

[Further reactions]
  Prephenate => Phenylpyruvate. Prephenate <=> Phenylpyruvate + H2O + CO2 (R01373, EC 4.2.1.51). Catalysed by chorismate mutase / prephenate dehydratase: pheA.
  Phenylpyruvate <=> L-Phenylalanine. L-Phenylalanine + 2-Oxoglutarate <=> Phenylpyruvate + L-Glutamate (R00694, EC 2.6.1.1, 2.6.1.9). Catalysed by aspartate aminotransferase: STSP1_02324, aspC; histidinol-phosphate aminotransferase: hisC.
  L-Arogenate => L-Phenylalanine. L-Arogenate <=> L-Phenylalanine + H2O + CO2 (R00691, EC 4.2.1.51). Catalysed by chorismate mutase / prephenate dehydratase: pheA.
  Indoleglycerol phosphate <=> Indole. Indoleglycerol phosphate <=> Indole + D-Glyceraldehyde 3-phosphate (R02340, EC 4.2.1.20). Catalysed by tryptophan synthase alpha chain: trpA; tryptophan synthase beta chain: trpB_1, trpB_2.
  Indole => L-Tryptophan. L-Serine + Indole <=> L-Tryptophan + H2O (R00674, EC 4.2.1.20). Catalysed by tryptophan synthase alpha chain: trpA; tryptophan synthase beta chain: trpB_1, trpB_2.

This pathway is Phenylalanine, tyrosine and tryptophan biosynthesis - Sedimentisphaera salicampi.
KEGG pathway pbp00400
Class: Metabolism > Amino acid metabolism

[Modules complete in this genome]
  Shikimate pathway, phosphoenolpyruvate + erythrose-4P => chorismate (M00022)
  Tryptophan biosynthesis, chorismate => tryptophan (M00023)
